A KEGG organism pathway
Organism: Castanea sativa (European chestnut) (Eukaryotes > Plants > Eudicots > Beech family)
Genes are placed on KEGG's reference pathway by orthology. The organism may not use every step.
Only part of this genome's gene assignments is listed here.

Genes
rrn4.5 (63648169): chloroplast 4.5S ribosomal RNA [K01984]
rrn4.5 (63648190): chloroplast 4.5S ribosomal RNA [K01984]
142608500: 5.8S ribosomal RNA [K01986]
142608514: 5.8S ribosomal RNA [K01986]
142618119: 5.8S ribosomal RNA [K01986]
142618120: 5.8S ribosomal RNA [K01986]
142618159: 5.8S ribosomal RNA [K01986]
142638098: large subunit ribosomal protein L10 [K02864]
142623292: large subunit ribosomal protein L14 [K02874]
rpl14 (63648151): large subunit ribosomal protein L14 [K02874]
rpl16 (63648152): large subunit ribosomal protein L16 [K02878]
142627995: large ribosomal subunit protein eL18x [K02883]
142628419: large ribosomal subunit protein eL18-like [K02883]
142623733: large ribosomal subunit protein eL19y [K02885]
142624045: large subunit ribosomal protein L20 [K02887]
rpl20 (63648138): large subunit ribosomal protein L20 [K02887]
142621817: large ribosomal subunit protein uL22c-like [K02890]
142625625: large subunit ribosomal protein L23 [K02892]
142643794: large subunit ribosomal protein L23 [K02892]
rpl23 (63648157): large subunit ribosomal protein L23 [K02892]
rpl23 (63648201): large subunit ribosomal protein L23 [K02892]
142613615: large ribosomal subunit protein uL24z-like [K02898]
142626371: large ribosomal subunit protein bL28c [K02902]
142622496: large ribosomal subunit protein eL28y [K02903]
142634212: large ribosomal subunit protein eL28y-like [K02903]
142625963: large subunit ribosomal protein L29 [K02904]
142623400: large subunit ribosomal protein L29e [K02905]
142639126: large subunit ribosomal protein L30 [K02907]
142608045: large ribosomal subunit protein eL30 [K02908]
142611824: large subunit ribosomal protein L31 [K02909]
142615210: large ribosomal subunit protein eL31 [K02910]
142623487: uncharacterized protein LOC142623487 [K02913]
142636758: uncharacterized protein LOC142636758 [K02914]
142636797: large ribosomal subunit protein bL34c [K02914]
142610558: large ribosomal subunit protein eL33y-like [K02917]
142639211: large ribosomal subunit protein uL29 [K02918]
142639548: large subunit ribosomal protein L36 [K02919]
rpl36 (63648149): large subunit ribosomal protein L36 [K02919]
142636330: large ribosomal subunit protein eL37x [K02922]
142621874: large ribosomal subunit protein eL39x isoform X1 [K02924]
142610652: ubiquitin-ribosomal protein eL40 fusion protein [K02927]
142619898: ubiquitin-ribosomal protein eL40z fusion protein [K02927]
142633620: ubiquitin-ribosomal protein eL40 fusion protein-like [K02927]
142610488: large ribosomal subunit protein uL4 [K02930]
142617223: large subunit ribosomal protein L5 [K02931]
142624022: large ribosomal subunit protein uL6m-like [K02933]
142622224: large subunit ribosomal protein L7Ae [K02936]
142643528: large ribosomal subunit protein uL2x [K02938]
142633818: small subunit ribosomal protein S12 [K02950]
rps12 (63648139): small subunit ribosomal protein S12 [K02950]
rps12 (63648202): small subunit ribosomal protein S12 [K02950]
142614976: small subunit ribosomal protein S14 [K02954]
rps14 (63648105): small subunit ribosomal protein S14 [K02954]
142610392: small ribosomal subunit protein uS11x [K02955]
rps18 (63648137): small subunit ribosomal protein S18 [K02963]
rps19 (63648155): small subunit ribosomal protein S19 [K02965]
142613251: small ribosomal subunit protein eS19x-like [K02966]
142631511: small ribosomal subunit protein eS19x-like [K02966]
rps2 (63648088): small subunit ribosomal protein S2 [K02967]
142619685: small ribosomal subunit protein uS10z/uS10x-like [K02969]
142619258: ubiquitin-ribosomal protein eS31 fusion protein [K02977]
142626747: ubiquitin-ribosomal protein eS31 fusion protein [K02977]
142638120: small ribosomal subunit protein eS28z/eS28y-like [K02979]
142613034: small ribosomal subunit protein uS14z/uS14y/uS14x [K02980]
142621548: small ribosomal subunit protein uS14z/uS14y/uS14x [K02980]
rps3 (63648153): small subunit ribosomal protein S3 [K02982]
142607152: small ribosomal subunit protein eS30z\/eS30y\/eS30x [K02983]
142635950: small ribosomal subunit protein eS30z\/eS30y\/eS30x [K02983]
rps4 (63648110): small subunit ribosomal protein S4 [K02986]
142609158: small ribosomal subunit protein eS4-like [K02987]
142621733: small ribosomal subunit protein bS6c [K02990]
142613629: small ribosomal subunit protein eS6 [K02991]
142624374: small ribosomal subunit protein eS6-like [K02991]
rps7 (63648162): small subunit ribosomal protein S7 [K02992]
rps7 (63648196): small subunit ribosomal protein S7 [K02992]
rps8 (63648150): small subunit ribosomal protein S8 [K02994]
142611367: small ribosomal subunit protein uS4y [K02997]
142627729: small ribosomal subunit protein uS4y-like [K02997]
142630557: small ribosomal subunit protein RACK1 [K14753]
142613913: small subunit ribosomal protein S29 [K17408]
142637995: small subunit ribosomal protein S33 [K17411]
142633144: small subunit ribosomal protein S35 [K17413]
142633059: large subunit ribosomal protein L54 [K17435]
142642356: 30S ribosomal protein 3 [K19032]
142613366: 50S ribosomal protein 6 [K19035]
142608515: chloroplast 16S ribosomal RNA [K26195]
142622992: chloroplast 16S ribosomal RNA [K26195]
rrn16 (63648165): chloroplast 16S ribosomal RNA [K26195]
rrn16 (63648194): chloroplast 16S ribosomal RNA [K26195]
rrn23 (63648168): chloroplast 23S ribosomal RNA [K26196]
rrn23 (63648191): chloroplast 23S ribosomal RNA [K26196]
142632184: small ribosomal subunit protein mS75 [K27351]
rrn5 (63648170): chloroplast 5S ribosomal RNA [K28351]
rrn5 (63648189): chloroplast 5S ribosomal RNA [K28351]
142618005: 30S ribosomal protein 2 [K28431]

The pathway described above: Ribosome - Castanea sativa (European chestnut)
KEGG pathway csaa03010
Class: Genetic Information Processing > Translation
